MapMan bin: Cell cycle organisation > DNA replication > telomere replication > telomerase ribonucleoprotein complex > associated component POT
Species: Setaria viridis
Database: MapMan bin assignment (PLAZA 5.0)
Identifier: 13.2.5.1.2
Parent bin: Cell cycle organisation > DNA replication > telomere replication > telomerase ribonucleoprotein complex

Genes assigned to this bin (1):
- LOC117864347 (protection of telomeres protein 1b)
